PTRH2
Organism: Homo sapiens
Evidence: text mining, prediction, high-throughput screens or automatic expansion of pathway diagrams; not curated as such by hand
Identifier: Q9Y3E5
Protein name: Peptidyl-tRNA hydrolase 2, mitochondrial

Text-mined or predicted regulation:
1. Transcription factors without a cited paper, each regulates transcription of PTRH2: BRCA1, MAFF, MAFK [ENCODE-proximal]; CEBPA, HNF4A, MITF, SPI1 [PAZAR, DoRothEA confidence D]; ETS1 [JASPAR, PAZAR, DoRothEA confidence C]; HINFP, NR2C2, SREBF1, ZNF83 [ReMap, DoRothEA confidence D]; TP53 [ARACNe-GTEx, PAZAR, DoRothEA confidence D]